Organism: Luteococcus japonicus LSP_Lj1. Proteins placed by automatic annotation (unreviewed entries).

Sub-pathway: glycine from L-serine
Step 1 of 1: glycine hydroxymethyltransferase (EC 2.1.2.1). Genes: glyA (FM114_00210, A0A1R4I6Z8)
  (6R)-5,10-methylene-5,6,7,8-tetrahydrofolate + glycine + H2O = (6S)-5,6,7,8-tetrahydrofolate + L-serine [RHEA:15481]

Pathway: glycine biosynthesis (amino-acid biosynthesis) in Luteococcus japonicus LSP_Lj1.
